Organism: Rhabdobacter roseus. Proteins placed by automatic annotation (unreviewed entries).

Sub-pathway: L-alanine and anthranilate from L-kynurenine
Step 1 of 1: kynureninase (EC 3.7.1.3). Genes: kynU (HNQ92_003885, A0A840TS38)
  L-kynurenine + H2O = anthranilate + L-alanine + H(+) [RHEA:16813]
  3-hydroxy-L-kynurenine + H2O = 3-hydroxyanthranilate + L-alanine + H(+) [RHEA:25143]

Pathway: L-kynurenine degradation (amino-acid degradation) in Rhabdobacter roseus.
